# Thiamine metabolism - Candidatus Haliotispira prima
KEGG pathway hpri00730
Organism: Candidatus Haliotispira prima (Prokaryotes > Bacteria > Spirochaetota > Haliotispira)
Projected from a reference pathway through KEGG orthologs, so not all of it need apply to this organism.
Only part of this genome's gene assignments is listed here.
Class: Metabolism > Metabolism of cofactors and vitamins

Reactions
Adenylyl-[sulfur-carrier protein] => Thiocarboxy-[sulfur-carrier protein]. [Enzyme]-S-sulfanylcysteine + Adenylyl-[sulfur-carrier protein] + Reduced acceptor <=> AMP + Thiocarboxy-[sulfur-carrier protein] + [Enzyme]-cysteine + Acceptor (R07461, EC 2.8.1.4). Catalysed by tRNA uracil 4-sulfurtransferase: thiI (P0082_04865).
Thiamin monophosphate => Thiamine. Thiamin monophosphate + H2O <=> Thiamine + Orthophosphate (R02135, EC 3.1.3.100). Catalysed by ribosome biogenesis GTPase / thiamine phosphate phosphatase: rsgA (P0082_00630).
Thiamin diphosphate => Thiamin monophosphate. Thiamin diphosphate + H2O <=> Thiamin monophosphate + Orthophosphate (R00615, EC 3.6.1.-). Catalysed by ribosome biogenesis GTPase / thiamine phosphate phosphatase: rsgA.
Thiamin diphosphate => Thiamin triphosphate. Thiamin diphosphate + ADP <=> Thiamin triphosphate + AMP (R11319, EC 2.7.4.3). Catalysed by adenylate kinase: P0082_01945.
D-Glyceraldehyde 3-phosphate + Pyruvate => 1-Deoxy-D-xylulose 5-phosphate. Pyruvate + D-Glyceraldehyde 3-phosphate <=> 1-Deoxy-D-xylulose 5-phosphate + CO2 (R05636, EC 2.2.1.7). Catalysed by 1-deoxy-D-xylulose-5-phosphate synthase: dxs (P0082_08200).
